A KEGG organism pathway
Organism: Allomicrovenator marinus (Prokaryotes > Bacteria > Deltaproteobacteria > Allomicrovenator)
Projected from a reference pathway through KEGG orthologs, so not all of it need apply to this organism.

## Reaction sequence 1
(1) Pyruvate + Thiamin diphosphate => 2-(alpha-Hydroxyethyl)thiamine diphosphate. Pyruvate + Thiamin diphosphate <=> 2-(alpha-Hydroxyethyl)thiamine diphosphate + CO2 (R00014, EC 1.2.4.1). Catalysed by pyruvate dehydrogenase E1 component subunit alpha: pdhA (FRD01_07195); pyruvate dehydrogenase E1 component subunit beta: FRD01_07190.
(2) 2-(alpha-Hydroxyethyl)thiamine diphosphate + Enzyme N6-(lipoyl)lysine <=> [Dihydrolipoyllysine-residue acetyltransferase] S-acetyldihydrolipoyllysine + Thiamin diphosphate (R03270, EC 1.2.4.1). Catalysed by pyruvate dehydrogenase E1 component subunit alpha: pdhA; pyruvate dehydrogenase E1 component subunit beta: FRD01_07190.
(3) [Dihydrolipoyllysine-residue acetyltransferase] S-acetyldihydrolipoyllysine => Acetyl-CoA + Enzyme N6-(dihydrolipoyl)lysine. Acetyl-CoA + Enzyme N6-(dihydrolipoyl)lysine <=> CoA + [Dihydrolipoyllysine-residue acetyltransferase] S-acetyldihydrolipoyllysine (R02569, EC 2.3.1.12). Catalysed by pyruvate dehydrogenase E2 component (dihydrolipoyllysine-residue acetyltransferase): FRD01_07185.
  Alternative to steps 1-3: Pyruvate => Acetyl-CoA. Pyruvate + CoA + NAD+ <=> Acetyl-CoA + CO2 + NADH + H+ (R00209, EC 1.2.1.104). Catalysed by pyruvate dehydrogenase E1 component subunit alpha: pdhA; pyruvate dehydrogenase E1 component subunit beta: FRD01_07190; dihydrolipoyl dehydrogenase: lpdA (FRD01_11435), lpdA (FRD01_11810), FRD01_17225; pyruvate dehydrogenase E2 component (dihydrolipoyllysine-residue acetyltransferase): FRD01_07185.
(4) Enzyme N6-(dihydrolipoyl)lysine <=> Enzyme N6-(lipoyl)lysine. Enzyme N6-(dihydrolipoyl)lysine + NAD+ <=> Enzyme N6-(lipoyl)lysine + NADH + H+ (R07618, EC 1.8.1.4). Catalysed by dihydrolipoyl dehydrogenase: lpdA, FRD01_17225.

## Reaction sequence 2
(1) Octanoyl-[acp] => [Lipoyl-carrier protein E2]-N6-octanoyl-L-lysine. Octanoyl-[acp] + Lipoyl-carrier protein E2 <=> [Lipoyl-carrier protein E2]-N6-octanoyl-L-lysine + Acyl-carrier protein (R12427, EC 2.3.1.181). Catalysed by lipoyl(octanoyl) transferase: lipB (FRD01_07465).
(2) [Lipoyl-carrier protein E2]-N6-octanoyl-L-lysine => Enzyme N6-(dihydrolipoyl)lysine. [Lipoyl-carrier protein E2]-N6-octanoyl-L-lysine + [Fe-S] cluster scaffold protein carrying a [4Fe-4S]2+ cluster + 2 S-Adenosyl-L-methionine + 2 Reduced [2Fe-2S] ferredoxin + 8 H+ <=> Enzyme N6-(dihydrolipoyl)lysine + [Fe-S] cluster scaffold protein + 2 Hydrogen sulfide + 4 Fe2+ + 2 L-Methionine + 2 5'-Deoxyadenosine + 2 Oxidized [2Fe-2S] ferredoxin (R12423, EC 2.8.1.8). Catalysed by lipoyl synthase: lipA (FRD01_07135).
(3) From the substrate of step 1: Octanoyl-[acp] => [Glycine cleavage system H]-N6-octanoyl-L-lysine. Octanoyl-[acp] + Glycine cleavage system H <=> [Glycine cleavage system H]-N6-octanoyl-L-lysine + Acyl-carrier protein (R12428, EC 2.3.1.181). Catalysed by lipoyl(octanoyl) transferase: lipB.
(4) [Glycine cleavage system H]-N6-octanoyl-L-lysine => Dihydrolipoylprotein. [Glycine cleavage system H]-N6-octanoyl-L-lysine + [Fe-S] cluster scaffold protein carrying a [4Fe-4S]2+ cluster + 2 S-Adenosyl-L-methionine + 2 Reduced [2Fe-2S] ferredoxin + 8 H+ <=> Dihydrolipoylprotein + [Fe-S] cluster scaffold protein + 2 Hydrogen sulfide + 4 Fe2+ + 2 L-Methionine + 2 5'-Deoxyadenosine + 2 Oxidized [2Fe-2S] ferredoxin (R12424, EC 2.8.1.8). Catalysed by lipoyl synthase: lipA.

## Reaction sequence 3
(1) Glycine + Lipoylprotein <=> [Protein]-S8-aminomethyldihydrolipoyllysine + CO2 (R03425, EC 1.4.4.2). Catalysed by glycine cleavage system P protein (glycine dehydrogenase): gcvP (FRD01_06450).
(2) [Protein]-S8-aminomethyldihydrolipoyllysine + Tetrahydrofolate <=> Dihydrolipoylprotein + 5,10-Methylenetetrahydrofolate + Ammonia (R04125, EC 2.1.2.10). Catalysed by glycine cleavage system T protein (aminomethyltransferase): gcvT (FRD01_03095).
(3) Dihydrolipoylprotein <=> Lipoylprotein. Dihydrolipoylprotein + NAD+ <=> Lipoylprotein + NADH + H+ (R03815, EC 1.8.1.4). Catalysed by dihydrolipoyl dehydrogenase: lpdA, FRD01_17225.
(4) From the substrate of step 2: Glycine + Tetrahydrofolate => Ammonia + 5,10-Methylenetetrahydrofolate. Glycine + Tetrahydrofolate + NAD+ <=> 5,10-Methylenetetrahydrofolate + Ammonia + CO2 + NADH + H+ (R01221, EC 1.4.1.27). Catalysed by glycine cleavage system P protein (glycine dehydrogenase): gcvP; dihydrolipoyl dehydrogenase: lpdA, FRD01_17225; glycine cleavage system T protein (aminomethyltransferase): gcvT; glycine cleavage system H protein: gcvH (FRD01_03090).

## Further reactions
  2-Oxoglutarate + Thiamin diphosphate => 3-Carboxy-1-hydroxypropyl-ThPP. 2-Oxoglutarate + Thiamin diphosphate <=> 3-Carboxy-1-hydroxypropyl-ThPP + CO2 (R00621, EC 1.2.4.2). Catalysed by 2-oxoglutarate dehydrogenase E1 component: FRD01_10895.
  3-Carboxy-1-hydroxypropyl-ThPP + Enzyme N6-(lipoyl)lysine <=> [Dihydrolipoyllysine-residue succinyltransferase] S-succinyldihydrolipoyllysine + Thiamin diphosphate (R03316, EC 1.2.4.2). Catalysed by 2-oxoglutarate dehydrogenase E1 component: FRD01_10895.
  Links Thiamin diphosphate + 3-Methyl-2-oxobutanoic acid and 2-Methyl-1-hydroxypropyl-ThPP. 3-Methyl-2-oxobutanoic acid + Thiamin diphosphate <=> 2-Methyl-1-hydroxypropyl-ThPP + CO2 (R07599, EC 1.2.4.4). Catalysed by 2-oxoisovalerate dehydrogenase E1 component: FRD01_06365.
  Links 2-Methyl-1-hydroxypropyl-ThPP + Enzyme N6-(lipoyl)lysine and Thiamin diphosphate + [Dihydrolipoyllysine-residue (2-methylpropanoyl)transferase] S-(2-methylpropanoyl)dihydrolipoyllysine. 2-Methyl-1-hydroxypropyl-ThPP + Enzyme N6-(lipoyl)lysine <=> [Dihydrolipoyllysine-residue (2-methylpropanoyl)transferase] S-(2-methylpropanoyl)dihydrolipoyllysine + Thiamin diphosphate (R07600, EC 1.2.4.4). Catalysed by 2-oxoisovalerate dehydrogenase E1 component: FRD01_06365.
  Links Thiamin diphosphate + 4-Methyl-2-oxopentanoate and 3-Methyl-1-hydroxybutyl-ThPP. 4-Methyl-2-oxopentanoate + Thiamin diphosphate <=> 3-Methyl-1-hydroxybutyl-ThPP + CO2 (R07601, EC 1.2.4.4). Catalysed by 2-oxoisovalerate dehydrogenase E1 component: FRD01_06365.
  Links 3-Methyl-1-hydroxybutyl-ThPP + Enzyme N6-(lipoyl)lysine and Thiamin diphosphate + [Dihydrolipoyllysine-residue (2-methylpropanoyl)transferase] S-(3-methylbutanoyl)dihydrolipoyllysine. 3-Methyl-1-hydroxybutyl-ThPP + Enzyme N6-(lipoyl)lysine <=> [Dihydrolipoyllysine-residue (2-methylpropanoyl)transferase] S-(3-methylbutanoyl)dihydrolipoyllysine + Thiamin diphosphate (R07602, EC 1.2.4.4). Catalysed by 2-oxoisovalerate dehydrogenase E1 component: FRD01_06365.
  Links Thiamin diphosphate + (S)-3-Methyl-2-oxopentanoic acid and 2-Methyl-1-hydroxybutyl-ThPP. (S)-3-Methyl-2-oxopentanoic acid + Thiamin diphosphate <=> 2-Methyl-1-hydroxybutyl-ThPP + CO2 (R07603, EC 1.2.4.4). Catalysed by 2-oxoisovalerate dehydrogenase E1 component: FRD01_06365.
  Links 2-Methyl-1-hydroxybutyl-ThPP + Enzyme N6-(lipoyl)lysine and Thiamin diphosphate + [Dihydrolipoyllysine-residue (2-methylpropanoyl)transferase] S-(2-methylbutanoyl)dihydrolipoyllysine. 2-Methyl-1-hydroxybutyl-ThPP + Enzyme N6-(lipoyl)lysine <=> [Dihydrolipoyllysine-residue (2-methylpropanoyl)transferase] S-(2-methylbutanoyl)dihydrolipoyllysine + Thiamin diphosphate (R07604, EC 1.2.4.4). Catalysed by 2-oxoisovalerate dehydrogenase E1 component: FRD01_06365.
  [Dihydrolipoyllysine-residue succinyltransferase] S-glutaryldihydrolipoyllysine => Enzyme N6-(dihydrolipoyl)lysine + Glutaryl-CoA. Glutaryl-CoA + Enzyme N6-(dihydrolipoyl)lysine <=> CoA + [Dihydrolipoyllysine-residue succinyltransferase] S-glutaryldihydrolipoyllysine (R02571, EC 2.3.1.61). Catalysed by 2-oxoglutarate dehydrogenase E2 component (dihydrolipoamide succinyltransferase): odhB (FRD01_11940), FRD01_16945.
  [Dihydrolipoyllysine-residue succinyltransferase] S-succinyldihydrolipoyllysine => Succinyl-CoA + Enzyme N6-(dihydrolipoyl)lysine. Succinyl-CoA + Enzyme N6-(dihydrolipoyl)lysine <=> CoA + [Dihydrolipoyllysine-residue succinyltransferase] S-succinyldihydrolipoyllysine (R02570, EC 2.3.1.61). Catalysed by 2-oxoglutarate dehydrogenase E2 component (dihydrolipoamide succinyltransferase): odhB, FRD01_16945.

This pathway is Lipoic acid metabolism - Allomicrovenator marinus.
KEGG pathway bbae00785
Class: Metabolism > Metabolism of cofactors and vitamins

## Modules complete in this genome
  Glycine cleavage system (M00621)
  Pyruvate oxidation, pyruvate => acetyl-CoA (M00307)
  Lipoic acid biosynthesis, plants and bacteria, octanoyl-ACP => dihydrolipoyl-E2/H (M00881)
